L-proline degradation into L-glutamate in Lutibacter oricola

Class: Amino-acid degradation. Proteins placed by automatic annotation (unreviewed entries).

Sub-pathway: L-glutamate from L-proline
Step 2 of 2: L-glutamate gamma-semialdehyde dehydrogenase (EC 1.2.1.88). Genes: SAMN05444411_101577 (A0A1H2SZJ5)
  L-glutamate 5-semialdehyde + NAD(+) + H2O = L-glutamate + NADH + 2 H(+) [RHEA:30235]
